Organism: Lactuca sativa
Source: MapMan bin assignment (PLAZA 5.0)

Genes assigned to this bin (2):
- Lsat_1_v5_gn_5_168741
- Lsat_1_v5_gn_9_109101

MapMan bin: Cytoskeleton organisation > microtubular network > microtubule Tubulin heterodimer formation > CCT-interacting tubulin folding cofactor (PLP3)
Identifier: 20.1.2.3
Parent bin: Cytoskeleton organisation > microtubular network > microtubule Tubulin heterodimer formation
